Organism: Solanum tuberosum
Source: MapMan bin assignment (PLAZA 5.0)

Genes assigned to this bin (1):
- LOC102599363 (serine/threonine-protein kinase SRK2E-like)

MapMan bin: External stimuli response > carbon dioxide > sensing and signalling > signal transducer kinase (OST1)
Identifier: 26.2.1.3
Parent bin: External stimuli response > carbon dioxide > sensing and signalling
